Enzyme: Try10
Organism: Mus musculus (translated from human by orthology)
Modification: cleavage

Substrates and sites (the sources may list a subunit or partner of the modifying enzyme):
1. F2rl1: Lys36 [SIGNOR; PMID 10978167]; Arg38 [SIGNOR; PMID 10978167]